Pathway: Biosynthesis of various plant secondary metabolites - Bdellovibrio bacteriovorus Tiberius
KEGG pathway bbat00999
Organism: Bdellovibrio bacteriovorus Tiberius (Prokaryotes > Bacteria > Bdellovibrionota > Bdellovibrio)
Derived from the reference map by orthology, which does not show that the pathway is active here.
Class: Metabolism > Biosynthesis of other secondary metabolites

Reactions
  L-Methionine => S-Adenosyl-L-methionine. Orthophosphate + Diphosphate + S-Adenosyl-L-methionine <=> ATP + L-Methionine + H2O (R00177, EC 2.5.1.6). Catalysed by S-adenosylmethionine synthetase: metK (Bdt_0808).
  3-Dehydroshikimate => 3,5-Dehydroshikimate. 3-Dehydroshikimate + NADP+ <=> 3,5-Dehydroshikimate + NADPH + H+ (R12885, EC 1.1.1.25). Catalysed by shikimate dehydrogenase: aroE (Bdt_1497).
